One subsystem of EMBL GEMs Streptomyces pluripotens MUSC 135, a genome-scale metabolic model of Streptomyces pluripotens MUSC 135: 3 reactions and 1 gene.
The model file names no subsystems; reactions are grouped by the subsystem or pathway that their identifiers have in BiGG, VMH, KEGG or MetaCyc, so a group may be only a fragment of its pathway.

reaction | equation | compartment | EC | gene rule | PMID
FmnRD dependent monooxygenase  methanesulfonate | Methanesulfonate + O2 + Flavin mononucleotide reduced -> Formaldehyde + FMN + H+ + H2O + Sulfite | cytosol | - | WP_052270354.1 | -
FMN dependent monooxygenase  hexanesulfonate | O2 + Flavin mononucleotide reduced + Hexanesulfonate -> FMN + H+ + H2O + Sulfite + Hexanal | cytosol | - | WP_052270354.1 | -
FMN dependent monooxygenase  taurine | O2 + Taurine + Flavin mononucleotide reduced -> FMN + H+ + H2O + Sulfite + Aminoacetaldehyde | cytosol | - | WP_052270354.1 | -

Subsystem: Phosphate and sulfur